Flexivirga sp. G2
=================

Carbohydrate-active enzymes of this genome, by CAZy family (locus or protein name [GenBank protein]).
Taxonomy ID: 3398701
Lineage: cellular organisms; Bacteria; Bacillati; Actinomycetota; Actinomycetes; Micrococcales; Dermacoccaceae; Flexivirga; unclassified Flexivirga
Glycoside Hydrolases (GH) in 62 proteins; GlycosylTransferases (GT) in 43 proteins; Polysaccharide Lyases (PL) in 2 proteins; Carbohydrate Esterases (CE) in 6 proteins; Carbohydrate-Binding Modules (CBM) in 14 proteins

GH1
  FVSG2_12080 [BFZ40209.1]
GH2
  FVSG2_20810 [BFZ41082.1]
  FVSG2_10910 [BFZ40092.1]
GH3
  FVSG2_27840 [BFZ41785.1]
  FVSG2_41890 [BFZ43190.1]
  FVSG2_34150 [BFZ42416.1]
  FVSG2_29410 [BFZ41942.1]
  FVSG2_41740 [BFZ43175.1]
  FVSG2_27860 [BFZ41787.1]
GH5
  FVSG2_16420 [BFZ40643.1]
  FVSG2_12070 [BFZ40208.1]
GH13
  FVSG2_12960 [BFZ40297.1]
  FVSG2_37070 (TreY) [BFZ42708.1]
  FVSG2_07050 [BFZ39706.1]
  FVSG2_11950 (TreS) [BFZ40196.1]
  FVSG2_11960 [BFZ40197.1]
GH19
  FVSG2_18390 [BFZ40840.1]
GH23
  FVSG2_P2500 (TgdA) [BFZ43554.1]
GH25
  FVSG2_04280 [BFZ39429.1]
  FVSG2_39170 [BFZ42918.1]
  FVSG2_39180 [BFZ42919.1]
  FVSG2_00400 [BFZ39041.1]
GH29
  FVSG2_29590 [BFZ41960.1]
GH31+CBM13
  FVSG2_14780 [BFZ40479.1]
GH33
  FVSG2_35830 [BFZ42584.1]
GH38
  FVSG2_16500 [BFZ40651.1]
GH43
  FVSG2_40380 [BFZ43039.1]
GH65
  FVSG2_39640 [BFZ42965.1]
GH77
  FVSG2_13010 (MalQ) [BFZ40302.1]
GH84+CBM32
  FVSG2_33200 [BFZ42321.1]
GH89
  FVSG2_15680 [BFZ40569.1]
GH92
  FVSG2_37950 [BFZ42796.1]
GH92+CBM32
  FVSG2_04930 [BFZ39494.1]
GH114
  FVSG2_32370 [BFZ42238.1]
GH116
  FVSG2_14520 [BFZ40453.1]
GH136
  FVSG2_29870 [BFZ41988.1]
GH154
  FVSG2_29540 [BFZ41955.1]
  FVSG2_29880 [BFZ41989.1]
GH171
  FVSG2_19460 [BFZ40947.1]
GH172
  FVSG2_14500 [BFZ40451.1]
GH176
  FVSG2_00960 [BFZ39097.1]
GH178
  FVSG2_41160 [BFZ43117.1]
GH183
  FVSG2_29430 [BFZ41944.1]
GH184
  FVSG2_10620 [BFZ40063.1]
  FVSG2_11020 [BFZ40103.1]
  FVSG2_07610 [BFZ39762.1]
  FVSG2_09120 [BFZ39913.1]
GHnc
  FVSG2_14230 [BFZ40424.1]
  FVSG2_22630 [BFZ41264.1]
  FVSG2_36370 [BFZ42638.1]
  FVSG2_33290 [BFZ42330.1]
  FVSG2_35280 [BFZ42529.1]
  FVSG2_15970 [BFZ40598.1]
  FVSG2_18480 [BFZ40849.1]
GHnc+CBM50
  FVSG2_13680 (RpfA) [BFZ40369.1]
GT1
  FVSG2_40070 [BFZ43008.1]
GT2
  FVSG2_10880 [BFZ40089.1]
  FVSG2_07460 [BFZ39747.1]
  FVSG2_07560 [BFZ39757.1]
  FVSG2_07690 [BFZ39770.1]
  FVSG2_02310 [BFZ39232.1]
  FVSG2_09410 [BFZ39942.1]
  FVSG2_40980 [BFZ43099.1]
  FVSG2_11070 (fragment) [BFZ40108.1]
  FVSG2_26250 [BFZ41626.1]
  FVSG2_21280 [BFZ41129.1]
  FVSG2_25990 [BFZ41600.1]
  FVSG2_24140 (MftF) [BFZ41415.1]
  FVSG2_32110 [BFZ42212.1]
  FVSG2_10780 [BFZ40079.1]
  FVSG2_07680 [BFZ39769.1]
  FVSG2_32320 [BFZ42233.1]
  FVSG2_07710 [BFZ39772.1]
GT4
  FVSG2_24910 (GlgA) [BFZ41492.1]
  FVSG2_33190 [BFZ42320.1]
  FVSG2_33900 [BFZ42391.1]
  FVSG2_33210 [BFZ42322.1]
  FVSG2_00970 [BFZ39098.1]
  FVSG2_10770 [BFZ40078.1]
  FVSG2_19680 [BFZ40969.1]
  FVSG2_19520 (BshA) [BFZ40953.1]
  FVSG2_36610 (MshA) [BFZ42662.1]
  FVSG2_41180 [BFZ43119.1]
  FVSG2_11060 (fragment) [BFZ40107.1]
  FVSG2_25950 [BFZ41596.1]
  FVSG2_25980 [BFZ41599.1]
GT20
  FVSG2_36420 [BFZ42643.1]
GT28
  FVSG2_14990 (MurG) [BFZ40500.1]
GT35
  FVSG2_11970 [BFZ40198.1]
GT39
  FVSG2_35370 [BFZ42538.1]
GT51
  FVSG2_39340 [BFZ42935.1]
  FVSG2_42350 [BFZ43236.1]
GT94
  FVSG2_11120 [BFZ40113.1]
GT119
  FVSG2_00640 [BFZ39065.1]
  FVSG2_14980 (FtsW) [BFZ40499.1]
GTnc
  FVSG2_32270 [BFZ42228.1]
  FVSG2_26320 [BFZ41633.1]
  FVSG2_32020 [BFZ42203.1]
PL8
  FVSG2_09770 [BFZ39978.1]
  FVSG2_29600 [BFZ41961.1]
CE1
  FVSG2_13950 [BFZ40396.1]
CE4
  FVSG2_14550 [BFZ40456.1]
CE7
  FVSG2_35820 (AxeA) [BFZ42583.1]
CE9
  FVSG2_16200 (NagA) [BFZ40621.1]
CE14
  FVSG2_34330 (McA) [BFZ42434.1]
  FVSG2_09030 (MshB) [BFZ39904.1]
CBM16+GH93
  FVSG2_29420 [BFZ41943.1]
CBM32
  FVSG2_14650 [BFZ40466.1]
CBM48+GH13
  FVSG2_11940 [BFZ40195.1]
  FVSG2_37080 (TreZ) [BFZ42709.1]
  FVSG2_12090 (Glgx_1) [BFZ40210.1]
  FVSG2_18310 (Glgx_2) [BFZ40832.1]
  FVSG2_34390 (fragment) [BFZ42440.1]
CBM50
  FVSG2_31630 [BFZ42164.1]
CBM50+CBM50
  FVSG2_22750 [BFZ41276.1]
CBM50+GH23
  FVSG2_17370 [BFZ40738.1]